Pathway: Chlorocyclohexane and chlorobenzene degradation - Escherichia coli BL21(DE3)
KEGG pathway ebe00361
Organism: Escherichia coli BL21(DE3) (Prokaryotes > Bacteria > Enterobacteria > Escherichia)
Genes are placed on KEGG's reference pathway by orthology. The organism may not use every step.
Class: Metabolism > Xenobiotics biodegradation and metabolism

## Reactions
  2,5-Dichloro-carboxymethylenebut-2-en-4-olide => 2,5-Dichloro-4-oxohex-2-enedioate. 2,5-Dichloro-carboxymethylenebut-2-en-4-olide + H2O <=> 2,5-Dichloro-4-oxohex-2-enedioate (R06835, EC 3.1.1.45). Catalysed by carboxymethylenebutenolidase: yghX (B21_02824), ysgA (B21_03666).
  cis-2-Chloro-4-carboxymethylenebut-2-en-1,4-olide => 2-Chloromaleylacetate. cis-2-Chloro-4-carboxymethylenebut-2-en-1,4-olide + H2O <=> 2-Chloromaleylacetate (R05511, EC 3.1.1.45). Catalysed by carboxymethylenebutenolidase: yghX, ysgA.
  trans-4-Carboxymethylenebut-2-en-4-olide => 2-Maleylacetate. trans-4-Carboxymethylenebut-2-en-4-olide + H2O <=> 2-Maleylacetate (R06838, EC 3.1.1.45). Catalysed by carboxymethylenebutenolidase: yghX, ysgA.
  cis-4-Carboxymethylenebut-2-en-4-olide => 2-Maleylacetate. cis-4-Carboxymethylenebut-2-en-4-olide + H2O <=> 2-Maleylacetate (R03893, EC 3.1.1.45). Catalysed by carboxymethylenebutenolidase: yghX, ysgA.
  Protoanemonin => cis-Acetylacrylate. Protoanemonin + H2O <=> cis-Acetylacrylate (R05510, EC 3.1.1.45). Catalysed by carboxymethylenebutenolidase: yghX, ysgA.
  2,3,5-Trichlorodienelactone => 2,3,5-Trichloromaleylacetate. 2,3,5-Trichlorodienelactone + H2O <=> 2,3,5-Trichloromaleylacetate (R09136, EC 3.1.1.45). Catalysed by carboxymethylenebutenolidase: yghX, ysgA.

## Compounds on the reference map, across all species
CO2; Succinate; Catechol; Phenol; Glycolate; Hydroquinone; 2-Hydroxymuconate semialdehyde; Benzene; 4-Chlorophenol; 2-Maleylacetate; 4-Chlorocatechol; Pentachlorophenol; 2,4-Dichlorophenol; Benzene-1,2,4-triol; 3,5-Dichlorocatechol; Tetrachlorohydroquinone; 2-Chloro-cis,cis-muconate; 3-Chloro-cis,cis-muconate; 2,4-Dichlorophenoxyacetate; 2,4-Dichloro-cis,cis-muconate; cis-1,2-Dihydrobenzene-1,2-diol; cis-4-Carboxymethylenebut-2-en-4-olide; 2-Chloro-2,5-dihydro-5-oxofuran-2-acetate; cis-2-Chloro-4-carboxymethylenebut-2-en-1,4-olide; trans-2-Chloro-4-carboxymethylenebut-2-en-1,4-olide; 3-Chlorocatechol; 6-Chlorobenzene-1,2,4-triol; 2-Chloromaleylacetate; 1,2,4-Trichlorobenzene; gamma-Pentachlorocyclohexene; 1,3,4,6-Tetrachloro-1,4-cyclohexadiene; 2,4,5-Trichloro-2,5-cyclohexadiene-1-ol; 2,5-Dichloro-2,5-cyclohexadiene-1,4-diol; 2,5-Dichlorohydroquinone; Chlorohydroquinone; 2,5-Dichlorophenol; cis,cis-4-Hydroxymuconic semialdehyde; Chloroacetic acid; beta-1,2,3,4,5,6-Hexachlorocyclohexane; delta-3,4,5,6-Tetrachlorocyclohexene; Chlorobenzene; Lindane; 4-Chlorophenoxyacetate; 5-Chloro-2-hydroxymuconic semialdehyde; Protoanemonin; cis-Acetylacrylate; 1,4-Dichlorobenzene; 3,6-Dichloro-cis-1,2-dihydroxycyclohexa-3,5-diene; 3,6-Dichlorocatechol; 2,5-Dichloro-cis,cis-muconate; 2,6-Dichlorophenol; 2,6-Dichlorohydroquinone; 2,4,6-Trichlorophenol; 2,3,6-Trichlorohydroquinone; 2,4,5-Trichlorophenoxyacetic acid; 2,4,5-Trichlorophenol; 5-Chloro-1,2,4-trihydroxybenzene; 2-Hydroxy-1,4-benzoquinone; 5,6-Dichloro-1,3-cyclohexadiene; 3,4,6-Trichlorocatechol; 3,4,6-Trichloro-cis-1,2-dihydroxycyclohexa-3,5-diene; 2,3,5-Trichloro-cis,cis-muconate; 2,5-Dichloro-carboxymethylenebut-2-en-4-olide; 2,5-Dichloro-4-oxohex-2-enedioate; 2-Chloro-3-oxoadipate; 3-Chloro-cis-1,2-dihydroxycyclohexa-3,5-diene; trans-4-Carboxymethylenebut-2-en-4-olide; 2,4-Dichloroaniline; 4-Chloroaniline; beta-2,3,4,5,6-Pentachlorocyclohexanol; beta-2,3,5,6-Tetrachloro-1,4-cyclohexanediol; 3-Chloro-2-hydroxymuconic semialdehyde; 1,2,3,4-Tetrachlorobenzene; cis-Chlorobenzene dihydrodiol; Tetrachlorocatechol; Tetrachloro-cis,cis-muconate; 2,3,5-Trichlorodienelactone; 2,3,5-Trichloromaleylacetate; 2,4-Dichloro-3-oxoadipate; Chloranil; 2,6-Dichloro-p-benzoquinone; 2,5-Dichloro-p-benzoquinone; 5-Chloro-2-hydroxy-p-benzoquinone

## Related pathways
  Citrate cycle (TCA cycle); Benzoate degradation; Glyoxylate and dicarboxylate metabolism
